7-cyano-7-deazaguanine biosynthesis in Acidiphilium rubrum

Class: Purine metabolism. Proteins placed by automatic annotation (unreviewed entries).

Member: 6-carboxytetrahydropterin synthase (EC 4.1.2.50). Genes: SAMN05421828_11044 (A0A8G2CKP8)
  7,8-dihydroneopterin 3'-triphosphate + H2O = 6-carboxy-5,6,7,8-tetrahydropterin + triphosphate + acetaldehyde + 2 H(+) [RHEA:27966]
Member: 7-carboxy-7-deazaguanine synthase (EC 4.3.99.3). Genes: queE (SAMN05421828_11045, A0A8G2CKP9)
  6-carboxy-5,6,7,8-tetrahydropterin + H(+) = 7-carboxy-7-carbaguanine + NH4(+) [RHEA:27974]
Member: 7-cyano-7-deazaguanine synthase (EC 6.3.4.20). Genes: queC (SAMN05421828_102132, A0A8G2CI34)
  7-carboxy-7-carbaguanine + NH4(+) + 2 ATP = 7-cyano-7-carbaguanine + 2 AMP + 2 diphosphate + 2 H(+) [RHEA:27982]
